A KEGG organism pathway
Organism: Propionibacterium freudenreichii subsp. shermanii CIRM-BIA1 (Prokaryotes > Bacteria > Actinomycetota > Propionibacterium)
The steps and any description are KEGG's general ones. This genome's genes are matched to them by orthology.

Reactions
  L-Tyrosine <=> 3-(4-Hydroxyphenyl)pyruvate. L-Tyrosine + 2-Oxoglutarate <=> 3-(4-Hydroxyphenyl)pyruvate + L-Glutamate (R00734, EC 2.6.1.57, 2.6.1.9). Catalysed by histidinol-phosphate aminotransferase: hisC (PFREUD_11780); aromatic-amino-acid transaminase: tyrB (PFREUD_09460).
  Tyramine => 4-Hydroxyphenylacetaldehyde. Tyramine + H2O + Oxygen <=> 4-Hydroxyphenylacetaldehyde + Ammonia + Hydrogen peroxide (R02382, EC 1.4.3.4). Catalysed by monoamine oxidase: mao (PFREUD_20440).
  Maleylpyruvate <=> 3-Fumarylpyruvate (R03868, EC 5.2.1.4). Catalysed by maleylpyruvate isomerase: PFREUD_15270.
  Succinate semialdehyde => Succinate. Succinate semialdehyde + NAD+ + H2O <=> Succinate + NADH + H+ (R00713, EC 1.2.1.16). Catalysed by succinate-semialdehyde dehydrogenase / glutarate-semialdehyde dehydrogenase: gab (PFREUD_15340).
  Succinate semialdehyde => Succinate. Succinate semialdehyde + NADP+ + H2O <=> Succinate + NADPH + H+ (R00714, EC 1.2.1.16, 1.2.1.79). Catalysed by succinate-semialdehyde dehydrogenase / glutarate-semialdehyde dehydrogenase: gab.
  Dopamine => 3,4-Dihydroxyphenylacetaldehyde. Dopamine + H2O + Oxygen <=> 3,4-Dihydroxyphenylacetaldehyde + Ammonia + Hydrogen peroxide (R04300, EC 1.4.3.4). Catalysed by monoamine oxidase: mao.
  3-Methoxytyramine => 3-Methoxy-4-hydroxyphenylacetaldehyde. 3-Methoxytyramine + H2O + Oxygen <=> 3-Methoxy-4-hydroxyphenylacetaldehyde + Hydrogen peroxide + Ammonia (R04890, EC 1.4.3.4). Catalysed by monoamine oxidase: mao.
  L-Noradrenaline => 3,4-Dihydroxymandelaldehyde. L-Noradrenaline + H2O + Oxygen <=> 3,4-Dihydroxymandelaldehyde + Ammonia + Hydrogen peroxide (R02532, EC 1.4.3.4). Catalysed by monoamine oxidase: mao.
  L-Normetanephrine => 3-Methoxy-4-hydroxyphenylglycolaldehyde. L-Normetanephrine + H2O + Oxygen <=> 3-Methoxy-4-hydroxyphenylglycolaldehyde + Ammonia + Hydrogen peroxide (R04893, EC 1.4.3.4). Catalysed by monoamine oxidase: mao.
  L-Adrenaline => 3,4-Dihydroxymandelaldehyde. L-Adrenaline + H2O + Oxygen <=> 3,4-Dihydroxymandelaldehyde + Methylamine + Hydrogen peroxide (R02919, EC 1.4.3.4). Catalysed by monoamine oxidase: mao.
  L-Metanephrine => 3-Methoxy-4-hydroxyphenylglycolaldehyde. L-Metanephrine + H2O + Oxygen <=> 3-Methoxy-4-hydroxyphenylglycolaldehyde + Hydrogen peroxide + Methylamine (R04894, EC 1.4.3.4). Catalysed by monoamine oxidase: mao.

The pathway described above: Tyrosine metabolism - Propionibacterium freudenreichii subsp. shermanii CIRM-BIA1
KEGG pathway pfr00350
Class: Metabolism > Amino acid metabolism
